MapMan bin: Protein biosynthesis > organelle machinery > mitochondrial ribosome biogenesis > large ribosomal subunit proteome > component mL105
Species: Cucumis sativus
Database: MapMan bin assignment (MapMan store resource 536)
Identifier: 17.6.1.2.41
Parent bin: Protein biosynthesis > organelle machinery > mitochondrial ribosome biogenesis > large ribosomal subunit proteome

Genes assigned to this bin (1):
- csav3_5g027780
